UDP-alpha-D-xylose biosynthesis in Hucho hucho

Class: Nucleotide-sugar biosynthesis. Proteins placed by automatic annotation (unreviewed entries).

Sub-pathway: UDP-alpha-D-xylose from UDP-alpha-D-glucuronate
Step 1 of 1: UDP-glucuronate decarboxylase (EC 4.1.1.35). Genes: ENSHHUG00000008816.1 (A0A4W5KDP3), ENSHHUG00000041652.1 (A0A4W5QA29), ENSHHUG00000051674.1 (A0A4W5RTI4)
  UDP-alpha-D-glucuronate + H(+) = UDP-alpha-D-xylose + CO2 [RHEA:23916]

Not placed at a step:
Other members. Genes: ENSHHUG00000051674.1 (A0A4W5RLD1)
